LY96
Organism: Equus caballus

Ligands in cell-cell communication lists:
- CIRBP: listed by ConnectomeDB2025; inferred from the human pair; PMID 24097189
- HMGB1 (High mobility group protein B1): listed by ConnectomeDB2025; inferred from the human pair; PMID 25559892
- HSP90B1: listed by ConnectomeDB2025; inferred from the human pair; PMID 11912201
- S100A8: listed by ConnectomeDB2025; inferred from the human pair; PMID 17767165
- SFTPA1 (Pulmonary surfactant-associated protein A): listed by ConnectomeDB2025; inferred from the human pair; PMID 16754682
- SFTPD: listed by ConnectomeDB2025; inferred from the human pair; PMID 18991397